Riboflavin metabolism - Streptomyces tuirus
KEGG pathway stui00740
Organism: Streptomyces tuirus (Prokaryotes > Bacteria > Actinomycetota > Streptomyces)
The steps and any description are KEGG's general ones. This genome's genes are matched to them by orthology.
Class: Metabolism > Metabolism of cofactors and vitamins

## Riboflavin biosynthesis, plants and bacteria, GTP => riboflavin/FMN/FAD (module M00125, partly present)
1. GTP => 2,5-Diamino-6-(5-phospho-D-ribosylamino)pyrimidin-4(3H)-one. GTP + 4 H2O <=> Formate + 2,5-Diamino-6-(5-phospho-D-ribosylamino)pyrimidin-4(3H)-one + 2 Orthophosphate (R00425, EC 3.5.4.25). Catalysed by GTP cyclohydrolase II: ribA (GCM10017668_32900), ribA (GCM10017668_59810); 3,4-dihydroxy 2-butanone 4-phosphate synthase / GTP cyclohydrolase II: ribBA (GCM10017668_10210).
2. 2,5-Diamino-6-(5-phospho-D-ribosylamino)pyrimidin-4(3H)-one => 5-Amino-6-(5'-phosphoribosylamino)uracil. Reaction R03459. No gene is listed for this step.
3. 5-Amino-6-(5'-phosphoribosylamino)uracil => 5-Amino-6-(5'-phospho-D-ribitylamino)uracil. Reaction R03458. No gene is listed for this step.
4. 5-Amino-6-(5'-phospho-D-ribitylamino)uracil => 5-Amino-6-(1-D-ribitylamino)uracil. Reaction R07280. No gene is listed for this step.
5. New starting compound: D-Ribulose 5-phosphate => L-3,4-Dihydroxybutan-2-one 4-phosphate. D-Ribulose 5-phosphate <=> L-3,4-Dihydroxybutan-2-one 4-phosphate + Formate (R07281, EC 4.1.99.12). Catalysed by 3,4-dihydroxy 2-butanone 4-phosphate synthase / GTP cyclohydrolase II: ribBA.
6. 5-Amino-6-(1-D-ribitylamino)uracil + L-3,4-Dihydroxybutan-2-one 4-phosphate => 6,7-Dimethyl-8-(D-ribityl)lumazine. 5-Amino-6-(1-D-ribitylamino)uracil + L-3,4-Dihydroxybutan-2-one 4-phosphate <=> 6,7-Dimethyl-8-(D-ribityl)lumazine + 2 H2O + Orthophosphate (R04457, EC 2.5.1.78). Catalysed by 6,7-dimethyl-8-ribityllumazine synthase: ribH (GCM10017668_10200).
7. 6,7-Dimethyl-8-(D-ribityl)lumazine => Riboflavin. 2 6,7-Dimethyl-8-(D-ribityl)lumazine <=> Riboflavin + 5-Amino-6-(1-D-ribitylamino)uracil (R00066, EC 2.5.1.9). Catalysed by riboflavin synthase: GCM10017668_10230.
8. Riboflavin => FMN. ATP + Riboflavin <=> ADP + FMN (R00549, EC 2.7.1.26). Catalysed by riboflavin kinase / FMN adenylyltransferase: GCM10017668_51850.
9. FMN => FAD. ATP + FMN <=> Diphosphate + FAD (R00161, EC 2.7.7.2). Catalysed by riboflavin kinase / FMN adenylyltransferase: GCM10017668_51850.

## Further reactions
  Dimethylallyl phosphate + Reduced FMN => Prenylated FMNH2. Dimethylallyl phosphate + Reduced FMN <=> Prenylated FMNH2 + Orthophosphate (R11225, EC 2.5.1.129). Catalysed by flavin prenyltransferase: ubiX (GCM10017668_40640).
  FMN => Reduced FMN. Reduced FMN + NADP+ <=> FMN + NADPH + H+ (R05706, EC 1.5.1.38). Catalysed by FMN reductase: GCM10017668_62460, GCM10017668_65770.
